Sulfur metabolism - Polynucleobacter wuianus
KEGG pathway pwu00920
Organism: Polynucleobacter wuianus (Prokaryotes > Bacteria > Betaproteobacteria > Polynucleobacter)
Projected from a reference pathway through KEGG orthologs, so not all of it need apply to this organism.
Class: Metabolism > Energy metabolism

## Cysteine biosynthesis, serine => cysteine (module M00021, complete in this genome)
1) L-Serine => O-Acetyl-L-serine. L-Serine + Acetyl-CoA <=> O-Acetyl-L-serine + CoA (R00586, EC 2.3.1.30). Catalysed by serine O-acetyltransferase: A8O14_02510, A8O14_05745.
2) O-Acetyl-L-serine + Hydrogen sulfide => L-Cysteine. O-Acetyl-L-serine + Hydrogen sulfide <=> L-Cysteine + Acetate (R00897, EC 2.5.1.47). Catalysed by cysteine synthase: A8O14_02545.

## Dimethylsulfoniopropionate (DMSP) degradation, demethylation pathway, DMSP => methanethiol (module M00990, partly present)
1) S,S-Dimethyl-beta-propiothetin => 3-(Methylthio)propanoate. Reaction R10333. No gene is listed for this step.
2) 3-(Methylthio)propanoate => 3-(Methylthio)propanoyl-CoA. ATP + 3-(Methylthio)propanoate + CoA <=> AMP + Diphosphate + 3-(Methylthio)propanoyl-CoA (R10820, EC 6.2.1.44). Catalysed by 3-(methylthio)propionyl---CoA ligase: A8O14_07695.
3) 3-(Methylthio)propanoyl-CoA => 3-(Methylthio)acryloyl-CoA. 3-(Methylthio)propanoyl-CoA + Acceptor <=> 3-(Methylthio)acryloyl-CoA + Reduced acceptor (R11130, EC 1.3.99.41). Catalysed by 3-(methylsulfanyl)propanoyl-CoA dehydrogenase: A8O14_07680.
4) 3-(Methylthio)acryloyl-CoA => Methanethiol + Acetaldehyde. Reaction R10936. No gene is listed for this step.

## Further reactions
- Sulfate <=> Adenylyl sulfate. ATP + Sulfate <=> Diphosphate + Adenylyl sulfate (R00529, EC 2.7.7.4). Catalysed by sulfate adenylyltransferase subunit 1: A8O14_02465; sulfate adenylyltransferase subunit 2: A8O14_02470.
- 3'-Phosphoadenylyl sulfate => Sulfite. Thioredoxin + 3'-Phosphoadenylyl sulfate <=> Thioredoxin disulfide + Sulfite + Adenosine 3',5'-bisphosphate (R02021, EC 1.8.4.8). Catalysed by phosphoadenosine phosphosulfate reductase: A8O14_02475.
- Sulfite <=> Hydrogen sulfide. Hydrogen sulfide + 3 NADP+ + 3 H2O <=> Sulfite + 3 NADPH + 3 H+ (R00858, EC 1.8.1.2). Catalysed by sulfite reductase (NADPH) hemoprotein beta-component: A8O14_01685.
- Thiosulfate => Sulfate. Thiosulfate + 5 H2O + 8 Ferricytochrome c <=> 2 Sulfate + 8 Ferrocytochrome c + 10 H+ (R10151). Catalysed by L-cysteine S-thiosulfotransferase: A8O14_04430, A8O14_06485; L-cysteine S-thiosulfotransferase: A8O14_04435, A8O14_06500; S-sulfosulfanyl-L-cysteine sulfohydrolase: A8O14_04440; sulfane dehydrogenase subunit SoxC: A8O14_02385; sulfur-oxidizing protein SoxY: A8O14_04420, A8O14_06495; sulfur-oxidizing protein SoxZ: A8O14_04425, A8O14_06490; S-disulfanyl-L-cysteine oxidoreductase SoxD: A8O14_02390.
- Hydrogen sulfide => Sulfur. Hydrogen sulfide + 2 Ferricytochrome c <=> Sulfur + 2 Ferrocytochrome c + 2 H+ (R09499, EC 1.8.2.3). Catalysed by sulfide dehydrogenase [flavocytochrome c] flavoprotein chain: A8O14_06795; cytochrome subunit of sulfide dehydrogenase: A8O14_06790.
- O-Succinyl-L-homoserine + Hydrogen sulfide => Succinate + L-Homocysteine. O-Succinyl-L-homoserine + Hydrogen sulfide <=> L-Homocysteine + Succinate (R01288, EC 2.5.1.-). Catalysed by O-succinylhomoserine sulfhydrylase: A8O14_04400.
- Thiosulfate => Sulfite. Thiosulfate + Cyanide ion <=> Sulfite + Thiocyanate (R01931, EC 2.8.1.1). Catalysed by thiosulfate/3-mercaptopyruvate sulfurtransferase: A8O14_03825, A8O14_09510.
- L-Homoserine => O-Succinyl-L-homoserine. Succinyl-CoA + L-Homoserine <=> CoA + O-Succinyl-L-homoserine (R01777, EC 2.3.1.46). Catalysed by homoserine O-acetyltransferase/O-succinyltransferase: A8O14_11165.

## Other genes on the map
- A8O14_02500: sulfate transporter subunit [K23163]
- A8O14_02495: sulfate ABC transporter permease subunit CysT [K02046]
- A8O14_02490: sulfate ABC transporter permease subunit CysW [K02047]
- A8O14_02485: sulfate ABC transporter [K02045; EC 7.3.2.3]

## Modules complete in this genome
- Cysteine biosynthesis, serine => cysteine (M00021)
- Sulfur oxidation, SOX system, thiosulfate => sulfate (M00595)
- Sulfide oxidation, sulfide => sulfur (M00985)
